MapMan bin: Cell cycle organisation > DNA replication > elongation > DNA-tracking platform > sliding clamp protein (PCNA)
Species: Daucus carota
Database: MapMan bin assignment (PLAZA 5.0)
Identifier: 13.2.3.4.1
Parent bin: Cell cycle organisation > DNA replication > elongation > DNA-tracking platform

Genes assigned to this bin (2):
- DCAR_007406
- DCAR_011777
